p75NTR regulates axonogenesis

Organism: Bos taurus
Source: Reactome R-BTA-193697; GO: regulation of axonogenesis (GO:0050770)

Inferred computationally, by protein orthology, from the curated human pathway; names of forms and residue numbers follow that pathway's proteins.

Evidence (PubMed): 17335080

Parent pathway: p75 NTR receptor-mediated signalling
Sub-pathways:
- Axonal growth stimulation
- Axonal growth inhibition (RHOA activation)

Members (sub-pathways included) (10): ARHGDIA, LINGO1, LOC112445816, MAG, MCF2, NGF, NGFR, OMG, RHOA, RTN4